A KEGG organism pathway
Organism: Caldisphaera lagunensis (Prokaryotes > Archaea > Thermoproteota > Caldisphaera)
Projected from a reference pathway through KEGG orthologs, so not all of it need apply to this organism.

## Reactions
1D-myo-Inositol 3-phosphate => myo-Inositol. 1D-myo-Inositol 3-phosphate + H2O <=> myo-Inositol + Orthophosphate (R01187, EC 3.1.3.25). Catalysed by myo-inositol-1(or 4)-monophosphatase: Calag_0045.
Inositol 1-phosphate => myo-Inositol. Inositol 1-phosphate + H2O <=> myo-Inositol + Orthophosphate (R01185, EC 3.1.3.25). Catalysed by myo-inositol-1(or 4)-monophosphatase: Calag_0045.
3-Oxopropanoate => Acetyl-CoA. 3-Oxopropanoate + CoA + NAD+ <=> Acetyl-CoA + CO2 + NADH + H+ (R00705, EC 1.2.1.18, 1.2.1.27). Catalysed by malonate-semialdehyde dehydrogenase (acetylating) / methylmalonate-semialdehyde dehydrogenase: Calag_0186.
3-Oxopropanoate => Acetyl-CoA. 3-Oxopropanoate + CoA + NADP+ <=> Acetyl-CoA + CO2 + NADPH + H+ (R00706, EC 1.2.1.18). Catalysed by malonate-semialdehyde dehydrogenase (acetylating) / methylmalonate-semialdehyde dehydrogenase: Calag_0186.
Glycerone phosphate => D-Glyceraldehyde 3-phosphate. D-Glyceraldehyde 3-phosphate <=> Glycerone phosphate (R01015, EC 5.3.1.1). Catalysed by triosephosphate isomerase (TIM): Calag_1167.
myo-Inositol 4-phosphate => myo-Inositol. myo-Inositol 4-phosphate + H2O <=> myo-Inositol + Orthophosphate (R01186, EC 3.1.3.25). Catalysed by myo-inositol-1(or 4)-monophosphatase: Calag_0045.
D-Glucose 6-phosphate <=> 1D-myo-Inositol 3-phosphate (R07324, EC 5.5.1.4). Catalysed by myo-inositol-1-phosphate synthase: Calag_1033.

This pathway is Inositol phosphate metabolism - Caldisphaera lagunensis.
KEGG pathway clg00562
Class: Metabolism > Carbohydrate metabolism
